iPN730 (YeastsModels): Methane metabolism
Organism: Lachancea kluyveri
4 reactions and 5 genes.
The model file names no subsystems; reactions are grouped by the subsystem or pathway that their identifiers have in BiGG, VMH, KEGG or MetaCyc, so a group may be only a fragment of its pathway.

1. S Formylglutathione hydralase, EC 3.1.2.12
   S_Formylglutathione + H2O <-> Formate + GSH + H plus  (cytosol)
   Genes: PCCGCIGL_02959

2. phosphofructokinase, EC 2.7.1.11
   ATP + D fructose 6 phosphate -> ADP + D fructose 1 6 bisphosphate + H plus  (cytosol)
   Genes: PCCGCIGL_00133 or PCCGCIGL_06872

3. fructose bisphosphatase, EC 3.1.3.11
   D fructose 1 6 bisphosphate + H2O -> D fructose 6 phosphate + Phosphate  (cytosol)
   Genes: PCCGCIGL_06930

4. fructose bisphosphate aldolase, EC 4.1.2.13
   D fructose 1 6 bisphosphate <-> Glycerone_phosphate + Glyceraldehyde3_phosphate  (cytosol)
   Genes: PCCGCIGL_03359